Lipoprotein biosynthesis (N-acyl transfer) in Streptomyces qinglanensis

Class: Protein modification. Proteins placed by automatic annotation (unreviewed entries).

Member: apolipoprotein N-acyltransferase (EC 2.3.1.269). Genes: lnt (SAMN05421870_103519, A0A1H9RGE9), lnt (SAMN05421870_11698, A0A1H9WB61)
  N-terminal S-1,2-diacyl-sn-glyceryl-L-cysteinyl-[lipoprotein] + a glycerophospholipid = N-acyl-S-1,2-diacyl-sn-glyceryl-L-cysteinyl-[lipoprotein] + a 2-acyl-sn-glycero-3-phospholipid + H(+) [RHEA:48228]
